# RNA processing > organelle machinery > post-transcriptional gene expression regulation > plastidial RNA processing factor (SVR7)

Organism: Brassica napus
Source: MapMan bin assignment (PLAZA 5.0)

Genes assigned to this bin (3):
- A08p12230
- A01p21210
- C01p26510

Identifier: 16.11.5.9
Parent bin: RNA processing > organelle machinery > post-transcriptional gene expression regulation
